MapMan bin: Carbohydrate metabolism > plastidial glycolysis > triosephosphate isomerase
Species: Avicennia marina
Database: MapMan bin assignment (PLAZA 5.0)
Identifier: 3.12.3
Parent bin: Carbohydrate metabolism > plastidial glycolysis

Genes assigned to this bin (1):
- MSTRG.5428
